One subsystem of EMBL GEMs Sulfuricurvum kujiense DSM 16994, a genome-scale metabolic model of Sulfuricurvum kujiense DSM 16994: 33 reactions and 16 genes.
The model file names no subsystems; reactions are grouped by the subsystem or pathway that their identifiers have in BiGG, VMH, KEGG or MetaCyc, so a group may be only a fragment of its pathway.

- D-Arabinose 5-phosphate + H2O + Phosphoenolpyruvate -> 3-Deoxy-D-manno-octulosonate 8-phosphate + Phosphate in the cytosol. 3-deoxy -D-manno-octulosonic -acid 8-phosphate synthase (EC 2.5.1.55), encoded by WP_013459176.1.
- H2O + 3-Deoxy-D-manno-octulosonate 8-phosphate -> 3-Deoxy-D-manno-2-octulosonate + Phosphate in the cytosol. 3-deoxy-manno-octulosonate-8-phosphatase (EC 3.1.3.45), encoded by WP_013460289.1.
- CTP + 3-Deoxy-D-manno-2-octulosonate -> CMP-3-deoxy-D-manno-octulosonate + Diphosphate in the cytosol. 3-deoxy-manno-octulosonate cytidylyltransferase (EC 2.7.7.38), encoded by WP_013461250.1.
- CMP-3-deoxy-D-manno-octulosonate + 2,3,2'3'-Tetrakis(beta-hydroxymyristoyl)-D-glucosaminyl-1,6-beta-D-glucosamine 1,4'-bisphosphate -> CMP + H+ + KDO-lipid IV(A) in the cytosol. 3-deoxy-D-manno-octulosonic acid transferase (EC 2.4.99.12), no gene assigned.
- CMP-3-deoxy-D-manno-octulosonate + KDO-lipid IV(A) -> CMP + H+ + KDO(2)-lipid IV(A) in the cytosol. 3-deoxy-D-manno-octulosonic acid transferase (EC 2.4.99.13), no gene assigned.
- Dodecanoyl-ACP (n-C12:0ACP) + KDO(2)-lipid IV(A) -> Acyl carrier protein + KDO(2)-lipid IV(A) with laurate in the cytosol. Endotoxin Synthesis (lauroyl transferase) (EC 2.3.1.241), no gene assigned.
- (R)-3-Hydroxytetradecanoyl-[acyl-carrier protein] + UDP-N-acetyl-D-glucosamine <-> Acyl carrier protein + UDP-3-O-(3-hydroxytetradecanoyl)-N-acetylglucosamine in the cytosol. UDP-N-acetylglucosamine acyltransferase (EC 2.3.1.129), no gene assigned.
- H2O + UDP-3-O-(3-hydroxytetradecanoyl)-N-acetylglucosamine -> Acetate + UDP-3-O-(3-hydroxytetradecanoyl)-D-glucosamine in the cytosol. UDP-3-O-acetylglucosamine deacetylase (EC 3.5.1.108), no gene assigned.
- (R)-3-Hydroxytetradecanoyl-[acyl-carrier protein] + UDP-3-O-(3-hydroxytetradecanoyl)-D-glucosamine -> Acyl carrier protein + H+ + UDP-2,3-bis(3-hydroxytetradecanoyl)glucosamine in the cytosol. UDP-3-O-(3-hydroxymyristoyl)glucosamine acyltransferase (EC 2.3.1.191), encoded by WP_013460345.1.
- 2,3-Bis(3-hydroxytetradecanoyl)-beta-D-glucosaminyl 1-phosphate + UDP-2,3-bis(3-hydroxytetradecanoyl)glucosamine -> H+ + Lipid A Disaccharide + UDP in the cytosol. Lipid A disaccaride synthase (EC 2.4.1.182), no gene assigned.
- ATP + Lipid A Disaccharide -> ADP + H+ + 2,3,2'3'-Tetrakis(beta-hydroxymyristoyl)-D-glucosaminyl-1,6-beta-D-glucosamine 1,4'-bisphosphate in the cytosol. Tetraacyldisaccharide 4'kinase (EC 2.7.1.130), encoded by WP_013460436.1.
- H2O + UDP-2,3-bis(3-hydroxytetradecanoyl)glucosamine -> 2 H+ + 2,3-Bis(3-hydroxytetradecanoyl)-beta-D-glucosaminyl 1-phosphate + UMP in the cytosol. UDP-sugar hydrolase (EC 3.6.1.54), encoded by WP_013459427.1.
- KDO(2)-lipid IV(A) with laurate + Myristoyl-ACP (n-C14:0ACP) -> Acyl carrier protein + KDO(2)-lipid (A) in the cytosol. Endotoxin Synthesis (myristoyl transferase) (EC 2.3.1.243), no gene assigned.
- ADP-L-glycero-D-manno-heptose + KDO(2)-lipid (A) -> ADP + H+ + Heptosyl-kdo2-lipidA in the cytosol. Heptosyltransferase I (LPS core synthesis) (EC 2.4), no gene assigned.
- ADP-L-glycero-D-manno-heptose + Heptosyl-kdo2-lipidA -> ADP + H+ + Heptosyl-heptosyl-kdo2-lipidA in the cytosol. Heptosyltransferase II (LPS core synthesis) (EC 2), encoded by WP_013460998.1.
- Heptosyl-heptosyl-kdo2-lipidA + UDPglucose -> H+ + UDP + Glucosyl-heptosyl-heptosyl-kdo2-lipidA in the cytosol. Glucosyltransferase (LPS core synthesis) (glucosyl-(1->4Hep1)-heptosyl-(1->3)-heptosyl-(1->5)-kdo2-lipidA), encoded by WP_013460988.1.
- ADP-L-glycero-D-manno-heptose + Glucosyl-heptosyl-heptosyl-kdo2-lipidA -> ADP + H+ + Heptosyl-glucosyl-heptosyl-heptosyl-kdo2-lipidA in the cytosol. Heptosyltransferase (LPS core synthesis) (heptosyl-(1->3Hep2)-glucosyl-(1->4Hep1)-heptosyl-(1->3)-heptosyl-(1->5)-kdo2-lipidA), no gene assigned.
- ATP [cytosol] + H2O [cytosol] + Heptosyl-glucosyl-heptosyl-heptosyl-kdo2-lipidA [cytosol] -> ADP [cytosol] + H+ [cytosol] + Phosphate [cytosol] + Heptosyl-glucosyl-heptosyl-heptosyl-kdo2-lipidA [periplasm]. Geobacter metallireucens modelified lipid A transport via ABC system (periplasm), encoded by WP_013459797.1.
- Undecaprenyl phosphate-4-amino-4-deoxy-L-arabinose + Heptosyl-glucosyl-heptosyl-heptosyl-kdo2-lipidA -> Undecaprenyl phosphate + 4-Amino-4-deoxy-L-arabinose modified core oligosaccharide lipid A (G. metallireducens, variant 1) in the periplasm. 4-amino-4-deoxy-L-arabinotransferase (LPS lipid A modification, periplasmic face of membrane)), no gene assigned.
- ATP [cytosol] + H2O [cytosol] + 4-Amino-4-deoxy-L-arabinose modified core oligosaccharide lipid A (G. metallireducens, variant 1) [periplasm] -> ADP [cytosol] + H+ [cytosol] + Phosphate [cytosol] + 4-Amino-4-deoxy-L-arabinose modified core oligosaccharide lipid A (G. metallireducens, variant 1) [extracellular space]. G. metallireducens core lipid A transport via ABC system (periplasm to extracellular), no gene assigned.
- Undecaprenyl phosphate [periplasm] -> Undecaprenyl phosphate [cytosol]. Undecaprenyl phosphate transport (cytoplasm to periplasm), no gene assigned.
- ATP [cytosol] + H2O [cytosol] + KDO(2)-lipid (A) [cytosol] -> ADP [cytosol] + H+ [cytosol] + Phosphate [cytosol] + KDO(2)-lipid (A) [periplasm]. Lipid A transport via ABC system (periplasm), encoded by WP_013459797.1.
- KDO(2)-lipid (A) + Phosphatidylethanolamine (dihexadec-9enoyl, n-C16:1) -> 1,2-Diacyl-sn-glycerol (dihexadec-9-enoyl, n-C16:1) + Phosphoethanolamine KDO(2)-lipid (A) in the periplasm. Phosphoethanolamine transferase (c-C16:1), encoded by WP_013461193.1.
- Phosphoethanolamine KDO(2)-lipid (A) [periplasm] -> Phosphoethanolamine KDO(2)-lipid (A) [extracellular space]. Phosphoethanolamine lipid A transport via vector (periplasm to extracellular), no gene assigned.
- KDO(2)-lipid (A) + Phosphatidylethanolamine (dioctadec-11-enoyl, n-C18:1) -> 1,2-Diacyl-sn-glycerol (dioctadec-11-enoyl, n-C18:1) + Phosphoethanolamine KDO(2)-lipid (A) in the periplasm. Phosphoethanolamine transferase (c-C16:1), encoded by WP_013461193.1.
- Sedoheptulose 7-phosphate -> D-Glycero-D-manno-heptose 7-phosphate in the cytosol. Sedoheptulose 7-phosphate isomerase (EC 5.3.1.28), encoded by WP_013461007.1.
- ATP + D-Glycero-D-manno-heptose 7-phosphate -> ADP + D-Glycero-D-manno-heptose 1,7-bisphosphate + H+ in the cytosol. D-glycero-D-manno-heptose 7-phosphate kinase, encoded by WP_013461000.1.
- D-Glycero-D-manno-heptose 1,7-bisphosphate + H2O -> D-Glycero-D-manno-heptose 1-phosphate + Phosphate in the cytosol. D-glycero-D-manno-heptose 1,7-bisphosphate phosphatase, encoded by WP_013461006.1.
- ATP + D-Glycero-D-manno-heptose 1-phosphate + H+ -> ADP-D-glycero-D-manno-heptose + Diphosphate in the cytosol. D-glycero-D-manno-hepose 1-phosphate adenyltransferase (EC 2.7.7.70), encoded by WP_013461000.1.
- ADP-D-glycero-D-manno-heptose -> ADP-L-glycero-D-manno-heptose in the cytosol. ADP-D-glycero-D-manno-heptose epimerase (EC 5.1.3.20), encoded by WP_013461001.1.
- NAD+ + UDP-D-glucuronate -> CO2 + NADH + UDP-4-keto-pyranose in the cytosol. UDP-glucuronate C-4'' decarboxylase (EC 1.1.1.305), no gene assigned.
- L-Glutamate + UDP-4-keto-pyranose <-> 2-Oxoglutarate + Uridine 5''-diphospho-{beta}-4-deoxy-4-amino-L-arabinose in the cytosol. UDP-4''-ketopentose:UDP-4-amino-4-deoxy-L-arabinose aminotransferase (EC 2.6.1.87), encoded by WP_013459022.1 or WP_083801915.1.
- Undecaprenyl phosphate-4-amino-4-deoxy-L-arabinose [cytosol] -> Undecaprenyl phosphate-4-amino-4-deoxy-L-arabinose [periplasm]. Transport (cytoplasm to periplasm), no gene assigned.

Subsystem: Lipopolysaccharide Biosynthesis / Recycling